# Protein homeostasis > ubiquitin-proteasome system > ubiquitin-fold protein conjugation > RUB/NEDD8 conjugation (neddylation) > RUB activating E1 heterodimer > small component AXR1/AXL

Organism: Lactuca sativa
Source: MapMan bin assignment (PLAZA 5.0)

Genes assigned to this bin (1):
- Lsat_1_v5_gn_9_43200

Identifier: 19.2.2.3.2.2
Parent bin: Protein homeostasis > ubiquitin-proteasome system > ubiquitin-fold protein conjugation > RUB/NEDD8 conjugation (neddylation) > RUB activating E1 heterodimer
